Heme O biosynthesis in Streptomyces aquilus

Class: Porphyrin-containing compound metabolism. Proteins placed by automatic annotation (unreviewed entries).

Sub-pathway: heme O from protoheme
Step 1 of 1: heme o synthase (EC 2.5.1.141). Genes: ctaB (EJC51_12875, A0A3Q9BYP4)
  heme b + (2E,6E)-farnesyl diphosphate + H2O = Fe(II)-heme o + diphosphate [RHEA:28070]
